Fe-Mo cofactor biosynthesis in Rhizocola hellebori

Class: Cofactor biosynthesis. Proteins placed by automatic annotation (unreviewed entries).

Other members. Genes: Rhe02_75490 (A0A8J3QG70)
